UMP biosynthesis via salvage pathway in Mycolicibacterium thermoresistibile ATCC 19527

Class: Pyrimidine metabolism. Proteins placed by automatic annotation (unreviewed entries).

Sub-pathway: UMP from uracil
Step 1 of 1: uracil phosphoribosyltransferase (EC 2.4.2.9). Genes: upp (KEK_00950, G7CB48)
  UMP + diphosphate = 5-phospho-alpha-D-ribose 1-diphosphate + uracil [RHEA:13017]
